EMBL GEMs Hyphomicrobium facile DSM 1565: Pyrimidine catabolism
Organism: Hyphomicrobium facile DSM 1565
3 reactions and 1 gene.
The model file names no subsystems; reactions are grouped by the subsystem or pathway that their identifiers have in BiGG, VMH, KEGG or MetaCyc, so a group may be only a fragment of its pathway.

reaction | equation | compartment | EC | gene rule | PMID
Dihydropyrimidinase (5,6-dihydrouracil) | 5,6-dihydrouracil + H2O → H+ + N-Carbamoyl-beta-alanine | cytosol | 3.5.2.2 | - | -
B-ureidopropionase | 2 H+ + H2O + N-Carbamoyl-beta-alanine → Beta-Alanine + CO2 + Ammonium | cytosol | 3.5.1.6 | WP_092867800.1 | -
Dihydrouracil dehydrogenase (NADP) | 5,6-dihydrouracil + NADP+ ⇌ H+ + NADPH + Uracil | cytosol | 1.3.1.2 | - | -